Target: Vsig10l
Organism: Mus musculus (translated from human by orthology)
Identifier: A0A0N4SUI1

Regulation collected from pathway and interaction resources:
Axl (Tyrosine-protein kinase receptor UFO) acts on Vsig10l [Cellinker; PMID 32589946]
Gpc3 (Glypican-3) acts on Vsig10l [Cellinker; PMID 32589946]